MapMan bin: Cell wall organisation > cell wall proteins > hydroxyproline-rich glycoprotein activities > arabinogalactan-protein activities > classical arabinogalactan protein
Species: Spirodela polyrhiza
Database: MapMan bin assignment (MapMan store resource 545)
Identifier: 21.4.1.1.1
Parent bin: Cell wall organisation > cell wall proteins > hydroxyproline-rich glycoprotein activities > arabinogalactan-protein activities

Genes assigned to this bin (2):
- spipo1g0092700
- spipo1g0001300
